Organism: Mesobacillus boroniphilus JCM 21738. Proteins placed by automatic annotation (unreviewed entries).

Sub-pathway: 5-phospho-alpha-D-ribose 1-diphosphate from D-ribose 5-phosphate (route I)
Step 1 of 1: ribose-phosphate diphosphokinase (EC 2.7.6.1). Genes: prs (JCM21738_4363, W4RSU9)
  D-ribose 5-phosphate + ATP = 5-phospho-alpha-D-ribose 1-diphosphate + AMP + H(+) [RHEA:15609]

Pathway: 5-phospho-alpha-D-ribose 1-diphosphate biosynthesis (metabolic intermediate biosynthesis) in Mesobacillus boroniphilus JCM 21738.
